Organism: Ceratophyllum demersum
Source: MapMan bin assignment (PLAZA 5.0)

Genes assigned to this bin (1):
- CDE01G0651

MapMan bin: Cytoskeleton organisation > microfilament network > actin polymerisation > SCAR/WAVE ARP2/3-activating complex > component BRK1
Identifier: 20.2.2.2.3
Parent bin: Cytoskeleton organisation > microfilament network > actin polymerisation > SCAR/WAVE ARP2/3-activating complex
